Gluconeogenesis in Commensalibacter melissae

Class: Carbohydrate biosynthesis. Proteins placed by automatic annotation (unreviewed entries).

Member: triose-phosphate isomerase (EC 5.3.1.1). Genes: tpiA (DK869_00380, A0A318MXH8)
  D-glyceraldehyde 3-phosphate = dihydroxyacetone phosphate [RHEA:18585]
Member: phosphoenolpyruvate carboxykinase (ATP) (EC 4.1.1.49). Genes: pckA (DK869_07855, A0A318MVF8)
  oxaloacetate + ATP = phosphoenolpyruvate + ADP + CO2 [RHEA:18617]
